MapMan bin: Chromatin organisation > nucleosome remodeling > ISWI chromatin remodeling complexes > shared ATPase component (CHR11/CHR17)
Species: Triticum turgidum
Database: MapMan bin assignment (PLAZA 5.0)
Identifier: 12.4.2.1
Parent bin: Chromatin organisation > nucleosome remodeling > ISWI chromatin remodeling complexes

Genes assigned to this bin (4):
TRITD3Bv1G022680, TRITD1Av1G036360, TRITD3Bv1G023070, TRITD1Bv1G048230
